UMP biosynthesis via salvage pathway in Planococcus plakortidis

Class: Pyrimidine metabolism. Proteins placed by automatic annotation (unreviewed entries).

Sub-pathway: UMP from uracil
Step 1 of 1: uracil phosphoribosyltransferase (EC 2.4.2.9). Genes: upp (BBI15_08220, A0A1C7E8L1)
  UMP + diphosphate = 5-phospho-alpha-D-ribose 1-diphosphate + uracil [RHEA:13017]

Sub-pathway: UMP from uridine
Step 1 of 1: uridine/cytidine kinase (EC 2.7.1.48). Genes: udk (BBI15_02945, A0A1C7E6C0)
  uridine + ATP = UMP + ADP + H(+) [RHEA:16825]
  cytidine + ATP = CMP + ADP + H(+) [RHEA:24674]
